N(7)-methylguanine-tRNA biosynthesis in Sulfurivirga caldicuralii

Class: tRNA modification. Proteins placed by automatic annotation (unreviewed entries).

Member: tRNA (guanine(46)-N(7))-methyltransferase (EC 2.1.1.33). Genes: trmB (SAMN05443662_0126, A0A1N6DGL7)
  guanosine(46) in tRNA + S-adenosyl-L-methionine = N(7)-methylguanosine(46) in tRNA + S-adenosyl-L-homocysteine [RHEA:42708]
